Organism: Erigeron canadensis
Source: MapMan bin assignment (PLAZA 5.0)

Genes assigned to this bin (3):
- ECA236G2794
- ECA233G5271
- ECA236G0823

MapMan bin: Protein biosynthesis > organelle machinery > translation termination > peptide chain release factor (PrfB)
Identifier: 17.7.5.2
Parent bin: Protein biosynthesis > organelle machinery > translation termination
